# Bacterial secretion system - Neisseria brasiliensis
KEGG pathway nbl03070
Organism: Neisseria brasiliensis (Prokaryotes > Bacteria > Betaproteobacteria > Neisseria)
The steps and any description are KEGG's general ones. This genome's genes are matched to them by orthology.
Class: Environmental Information Processing > Membrane transport

Gram-negative bacteria secrete a wide range of proteins whose functions include biogenesis of organelles, such as pilli and flagella, nutrient acquisition, virulence, and efflux of drugs and other toxins. Six distinct secretion systems have been shown to mediate protein export through the inner and outer membranes of Gram-negative bacteria. These pathways are highly conserved throughout the Gram-negative bacterial species. In Gram-positive bacteria, secreted proteins are commonly translocated across the single membrane by the Sec pathway or the two-arginine (Tat) pathway.

Genes
secD (GJV52_02380): protein translocase subunit SecD [K03072]
secF (GJV52_02370): protein translocase subunit SecF [K03074]
secE (GJV52_06360): preprotein translocase subunit SecE [K03073]
secG (GJV52_07080): preprotein translocase subunit SecG [K03075]
secY (GJV52_06540): preprotein translocase subunit SecY [K03076]
yajC (GJV52_02385): preprotein translocase subunit YajC [K03210]
yidC (GJV52_07435): membrane protein insertase YidC [K03217]
secA (GJV52_02600): preprotein translocase subunit SecA [K03070; EC 7.4.2.8]
ftsY (GJV52_05960): signal recognition particle-docking protein FtsY [K03110]
secB (GJV52_07825): protein-export chaperone SecB [K03071]
GJV52_04510: signal recognition particle protein [K03106; EC 3.6.5.4]
tatA (GJV52_02755): Sec-independent protein translocase subunit TatA [K03116]
tatB (GJV52_02760): twin-arginine translocase subunit TatB [K03117]
tatC (GJV52_02765): twin-arginine translocase subunit TatC [K03118]
